Fatty acid biosynthesis in Parashewanella spongiae

Class: Lipid metabolism. Proteins placed by automatic annotation (unreviewed entries).

Member: enoyl-[acyl-carrier-protein] reductase (NADH) (EC 1.3.1.9); trans-2-enoyl-CoA reductase (NAD(+)) (EC 1.3.1.44). Genes: fabV (D5R81_13445, A0A3A6TSU4)
  a 2,3-saturated acyl-[ACP] + NAD(+) = a (2E)-enoyl-[ACP] + NADH + H(+) [RHEA:10240]
  a 2,3-saturated acyl-CoA + NAD(+) = a (2E)-enoyl-CoA + NADH + H(+) [RHEA:18177]
Member: beta-ketoacyl-[acyl-carrier-protein] synthase III (EC 2.3.1.180). Genes: fabH (D5R81_17035, A0A3A6TEK9), fabH (D5R81_04465, A0A3A6ULS9)
  malonyl-[ACP] + acetyl-CoA + H(+) = 3-oxobutanoyl-[ACP] + CO2 + CoA [RHEA:12080]
Member: 3-hydroxyacyl-[acyl-carrier-protein] dehydratase (EC 4.2.1.59); trans-2-decenoyl-[acyl-carrier-protein] isomerase (EC 5.3.3.14). Genes: fabA (D5R81_01880, A0A3A6UN93)
  a (3R)-hydroxyacyl-[ACP] = a (2E)-enoyl-[ACP] + H2O [RHEA:13097]
  (3R)-hydroxydecanoyl-[ACP] = (2E)-decenoyl-[ACP] + H2O [RHEA:41860]
  (2E)-decenoyl-[ACP] = (3Z)-decenoyl-[ACP] [RHEA:23568]
Member: 3-oxoacyl-[acyl-carrier-protein] reductase (EC 1.1.1.100). Genes: fabG (D5R81_04455, A0A3A6U3J2)
  a (3R)-hydroxyacyl-[ACP] + NADP(+) = a 3-oxoacyl-[ACP] + NADPH + H(+) [RHEA:17397]
Member: beta-ketoacyl-[acyl-carrier-protein] synthase I (EC 2.3.1.41). Genes: D5R81_02060 (A0A3A6U554)
  a fatty acyl-[ACP] + malonyl-[ACP] + H(+) = a 3-oxoacyl-[ACP] + holo-[ACP] + CO2 [RHEA:22836]
  (3Z)-decenoyl-[ACP] + malonyl-[ACP] + H(+) = 3-oxo-(5Z)-dodecenoyl-[ACP] + holo-[ACP] + CO2 [RHEA:54940]
Member: beta-ketoacyl-[acyl-carrier-protein] synthase I (EC 2.3.1.41); beta-ketoacyl-[acyl-carrier-protein] synthase II (EC 2.3.1.179). Genes: fabF (D5R81_04445, A0A3A6UAR5)
  a fatty acyl-[ACP] + malonyl-[ACP] + H(+) = a 3-oxoacyl-[ACP] + holo-[ACP] + CO2 [RHEA:22836]
  (9Z)-hexadecenoyl-[ACP] + malonyl-[ACP] + H(+) = 3-oxo-(11Z)-octadecenoyl-[ACP] + holo-[ACP] + CO2 [RHEA:55040]
Other members. Genes: acpP (D5R81_04450, A0A3A6TZQ9), D5R81_03785 (A0A3A6UA23)
